Pathway: Diabetic cardiomyopathy - Pan troglodytes (chimpanzee)
KEGG pathway ptr05415
Organism: Pan troglodytes (chimpanzee) (Eukaryotes > Animals > Mammals > Primates)
Projected from a reference pathway through KEGG orthologs, so not all of it need apply to this organism.
Class: Human Diseases > Cardiovascular disease

Diabetic cardiomyopathy has been defined as left ventricular dysfunction that occurs among patients with diabetes mellitus independent of a recognized cause such as coronary artery disease or hypertension. The pathogenesis of diabetic cardiomyopathy broadly involves hyperglycemia, increased circulating fatty acids, and insulin resistance contributing to reactive oxygen species (ROS) generation, mitochondrial dysfunction, impaired calcium metabolism, Renin-Angiotensin System (RAS) activation, and altered substrate metabolism. These effects result in cardiac fibrosis, hypertrophy, cardiomyocyte death, contractile dysfunction, endothelial cell damage and eventually heart failure. In the process of cardiac fibrosis, cardiac fibroblasts are the final effector cell.

## Interactions and regulation (reference wiring, genes placed by orthology)
  Key: -> activation, -| inhibition, => induced expression, =| repressed expression, --- binding, -+- dissociation, ..> indirect effect, -/- lost interaction, ... state change.
  UDP-N-acetyl-alpha-D-glucosamine -> CAMK2D group (CAMK2D, CAMK2A, CAMK2B, CAMK2G, 450529 [CAMK2]); TNNI3; PLN
  UDP-N-acetyl-alpha-D-glucosamine -| SP1
  CAMK2D group -> RYR2
  SP1 -> ATP2A3/ATP2A2/ATP2A1 (indirect effect)
  PRKCB -> NFKB1/RELA (indirect effect)
  NFKB1/RELA => MMP2/MMP9; COL1A1/COL1A2/COL3A1; TGFB1/TGFB2/TGFB3
  NFKB1/RELA -> AGT; REN; CMA1 (indirect effect)
  [Protein]-N(epsilon)-(carboxymethyl)lysine/[Protein]-N(epsilon)-(carboxyethyl)lysine/[Protein]-pyrraline -> NFKB1/RELA (indirect effect)
  [Protein]-N(epsilon)-(carboxymethyl)lysine/[Protein]-N(epsilon)-(carboxyethyl)lysine/[Protein]-pyrraline -> AGER
  AGER -> MAPK11 group (MAPK11, MAPK14, MAPK13, MAPK12); the complex of CYBB + CYBA + NCF1 + NCF2 + RAC1/RAC2/465884 [RAC1] + NCF4; NFKB1/RELA; MAPK8/MAPK10/MAPK9 (indirect effect)
  REN -> Angiotensin I
  Hydrogen peroxide/Superoxide -> NFKB1/RELA (indirect effect)
  CMA1 -> Angiotensin II
  AGTR1 -> the complex of CYBB + CYBA + NCF1 + NCF2 + RAC1/RAC2/465884 [RAC1] + NCF4 (indirect effect)
  Fatty acid -> PPARA
  PPARA => CPT1B; PDK2/PDK4/PDK3; CD36
  INS -> INSR
  INSR -> IRS1 (phosphorylation)
  IRS1 -/- PIK3CD group (PIK3CD, PIK3CA, PIK3CB, PIK3R2, PIK3R3, PIK3R1)
  PIK3CD group -/- Phosphatidylinositol-3,4,5-trisphosphate
  Phosphatidylinositol-3,4,5-trisphosphate -> AKT3/AKT2/AKT1
  AKT3/AKT2/AKT1 -> MTOR (indirect effect)
  AKT3/AKT2/AKT1 -> TBC1D4 (phosphorylation)
  AKT3/AKT2/AKT1 -/- GSK3B
  GSK3B -| GYS1/GYS2 (phosphorylation)
  GYS1/GYS2 -> Starch
  PTEN/107976636 [PTEN] -| Phosphatidylinositol-3,4,5-trisphosphate (dephosphorylation)
  N-Acylsphingosine -> PRKCB group (PRKCB, PRKCA, PRKCG, PRKCD); PTPA; PPP1CB group (PPP1CB, PPP1CC, PPP1CA, 743656 [PPP1C]); CTSD; PRKCZ
  PRKCB group -| IRS1 (phosphorylation)
  PDK2/PDK4/PDK3 -| PDHA1/PDHA2/PDHB
  Hydrogen peroxide -> VDAC1 group (VDAC1, VDAC2, VDAC3, SLC25A6, SLC25A4, SLC25A5, SLC25A31, PPIF, 742793 [VDAC1], 101057286 [SLC25A4S])
  Hydrogen peroxide/Superoxide -> PRKCB/PRKCA/PRKCG (indirect effect)
  PRKCB/PRKCA/PRKCG -| NOS3 (indirect effect)
  NOS3 -> Nitric oxide
  UDP-N-acetyl-alpha-D-glucosamine -| NOS3
  PARP1 -| GAPDH/129136810 [GAPDH]/739038 [GAPDH]
  TGFB1/TGFB2/TGFB3 -> TGFBR1/TGFBR2
  TGFBR1/TGFBR2 -> SMAD2/SMAD3
  SMAD2/SMAD3 => TGFB1/TGFB2/TGFB3; COL1A1/COL1A2/COL3A1; MMP2/MMP9
  ACE -> Angiotensin II
  Angiotensin II -> AGTR1
  AGTR1 -> PLCB3 group (PLCB3, PLCB2, PLCB4, PLCB1) (indirect effect)
  D-Glucose -> PRKCB (indirect effect)
  PRKCB -> TGFB1/TGFB2/TGFB3; COL1A1/COL1A2/COL3A1; MMP2/MMP9 (indirect effect)
  Diacylglycerol -> PLCB3 group; PRKCB
  D-Glucose -| G6PD (indirect effect)
  G6PD -/- NADPH
  GSR -/- Glutathione

## Genes
  G6PD (743041): glucose-6-phosphate 1-dehydrogenase isoform X1 [K00036; EC 1.1.1.49, 1.1.1.363]
  129136810: glyceraldehyde-3-phosphate dehydrogenase-like [K00134; EC 1.2.1.12]
  GAPDH (451783): glyceraldehyde-3-phosphate dehydrogenase isoform X2 [K00134; EC 1.2.1.12]
  739038: glyceraldehyde-3-phosphate dehydrogenase-like [K00134; EC 1.2.1.12]
  PDHA1 (465525): pyruvate dehydrogenase E1 component subunit alpha, somatic form, mitochondrial precursor [K00161; EC 1.2.4.1]
  PDHA2 (471255): pyruvate dehydrogenase E1 component subunit alpha, testis-specific form, mitochondrial [K00161; EC 1.2.4.1]
  PDHB (470832): pyruvate dehydrogenase E1 component subunit beta, mitochondrial [K00162; EC 1.2.4.1]
  107970891: LOW QUALITY PROTEIN: succinate dehydrogenase [ubiquinone] flavoprotein subunit [K00234; EC 1.3.5.1]
  SDHA (107974583): succinate dehydrogenase [ubiquinone] flavoprotein subunit, mitochondrial [K00234; EC 1.3.5.1]
  SDHB (456526): succinate dehydrogenase [ubiquinone] iron-sulfur subunit, mitochondrial [K00235; EC 1.3.5.1]
  SDHC (747462): succinate dehydrogenase cytochrome b560 subunit, mitochondrial isoform X2 [K00236]
  112207632: LOW QUALITY PROTEIN: succinate dehydrogenase [ubiquinone] cytochrome b small subunit [K00237]
  SDHD (451547): succinate dehydrogenase [ubiquinone] cytochrome b small subunit, mitochondrial isoform X2 [K00237]
  GSR (464099): glutathione reductase, mitochondrial isoform X2 [K00383; EC 1.8.1.7]
  UQCRFS1 (741344): cytochrome b-c1 complex subunit Rieske, mitochondrial [K00411; EC 7.1.1.8]
  CYTB (807858): cytochrome b [K00412]
  CYC1 (472893): cytochrome c1, heme protein, mitochondrial [K00413]
  UQCRC1 (460348): cytochrome b-c1 complex subunit 1, mitochondrial [K00414]
  UQCRC2 (468094): cytochrome b-c1 complex subunit 2, mitochondrial [K00415]
  UQCRH (456466): cytochrome b-c1 complex subunit 6, mitochondrial [K00416]
  UQCRH (742376): cytochrome b-c1 complex subunit 6 [K00416]
  107974919: ubiquinol-cytochrome c reductase subunit 7 [K00417]
  UQCRB (464294): cytochrome b-c1 complex subunit 7 [K00417]
  743898: ubiquinol-cytochrome c reductase subunit 7 [K00417]
  UQCRQ (107974864): cytochrome b-c1 complex subunit 8 [K00418]
  UQCRQ (471631): ubiquinol-cytochrome c reductase complex III subunit VII [K00418]
  UQCR10 (735808): cytochrome b-c1 complex subunit 9 isoform X1 [K00419]
  742582: ubiquinol-cytochrome c reductase subunit 9 [K00419]
  UQCR11 (743144): cytochrome b-c1 complex subunit 10 [K00420]
  GYS1 (456196): glycogen [starch] synthase, muscle isoform X1 [K00693; EC 2.4.1.11]
  GYS2 (465336): glycogen [starch] synthase, liver isoform X2 [K00693; EC 2.4.1.11]
  GFPT1 (450203): glutamine--fructose-6-phosphate aminotransferase [isomerizing] 1 isoform X3 [K00820; EC 2.6.1.16]
  GFPT2 (462337): glutamine--fructose-6-phosphate aminotransferase [isomerizing] 2 isoform X1 [K00820; EC 2.6.1.16]
  PDK2 (468402): pyruvate dehydrogenase kinase, isozyme 2 isoform X2 [K00898; EC 2.7.11.2]
  PDK4 (472448): pyruvate dehydrogenase kinase 4 [K00898; EC 2.7.11.2]
  PDK3 (740576): pyruvate dehydrogenase kinase, isozyme 3 [K00898; EC 2.7.11.2]
  PIK3CD (457922): phosphatidylinositol 4,5-bisphosphate 3-kinase catalytic subunit delta isoform isoform X1 [K00922; EC 2.7.1.153]
  PIK3CA (460858): phosphatidylinositol 4,5-bisphosphate 3-kinase catalytic subunit alpha isoform [K00922; EC 2.7.1.153]
  PIK3CB (471079): phosphatidylinositol 4,5-bisphosphate 3-kinase catalytic subunit beta isoform isoform X1 [K00922; EC 2.7.1.153]
  107976636: LOW QUALITY PROTEIN: phosphatidylinositol 3,4,5-trisphosphate 3-phosphatase and dual-specificity protein phosphatase PTEN-like [K01110; EC 3.1.3.16, 3.1.3.48, 3.1.3.67]
  PTEN (466142): phosphatidylinositol 3,4,5-trisphosphate 3-phosphatase and dual-specificity protein phosphatase PTEN isoform X1 [K01110; EC 3.1.3.16, 3.1.3.48, 3.1.3.67]
  ACE (449567): angiotensin-converting enzyme precursor [K01283; EC 3.4.15.1]
  CMA1 (745533): chymase [K01329; EC 3.4.21.39]
  CTSD (746637): cathepsin D [K01379; EC 3.4.23.5]
  REN (469651): renin precursor [K01380; EC 3.4.23.15]
  MMP2 (454094): 72 kDa type IV collagenase isoform X1 [K01398; EC 3.4.24.24]
  MMP9 (458294): matrix metalloproteinase-9 [K01403; EC 3.4.24.35]
  ATP8 (807862): ATP synthase F0 subunit 8 [K02125]
  ATP6 (807859): ATP synthase F0 subunit 6 [K02126]
  ATP5PB (457109): ATP synthase F(0) complex subunit B1, mitochondrial [K02127]
  104005313: F-type H+-transporting ATPase subunit c [K02128]
  ATP5MC2 (451943): ATP synthase F(0) complex subunit C2, mitochondrial isoform X2 [K02128]
  ATP5MC1 (455195): ATP synthase F(0) complex subunit C1, mitochondrial [K02128]
  467320: F-type H+-transporting ATPase subunit c [K02128]
  ATP5MC3 (470584): ATP synthase F(0) complex subunit C3, mitochondrial [K02128]
  745138: F-type H+-transporting ATPase subunit c [K02128]
  ATP5PF (744512): ATP synthase-coupling factor 6, mitochondrial isoform X1 [K02131]
  ATP5F1A (455397): ATP synthase subunit alpha, mitochondrial precursor [K02132]
  ATP5F1B (451999): ATP synthase subunit beta, mitochondrial [K02133; EC 7.1.2.2]
  ATP5F1D (742197): ATP synthase subunit delta, mitochondrial [K02134]
  ATP5F1E (100613526): ATP synthase subunit epsilon, mitochondrial [K02135]
  735962: ATP synthase subunit epsilon-like protein [K02135]
  ATP5F1C (450294): ATP synthase subunit gamma, mitochondrial isoform X1 [K02136]
  ATP5PO (473976): ATP synthase subunit O, mitochondrial [K02137]
  129135916: F-type H+-transporting ATPase subunit d [K02138]
  467061: F-type H+-transporting ATPase subunit d [K02138]
  ATP5PD (736468): ATP synthase subunit d, mitochondrial [K02138]
  COX1 (807866): cytochrome c oxidase subunit I [K02256; EC 7.1.1.9]
  COX2 (807864): cytochrome c oxidase subunit II [K02261]
  COX3 (807869): cytochrome c oxidase subunit III [K02262]
  100610650: LOW QUALITY PROTEIN: cytochrome c oxidase subunit 4 isoform 1 [K02263]
  COX4I1 (454391): cytochrome c oxidase subunit 4 isoform 1, mitochondrial [K02263]
  COX4I2 (469913): uncharacterized protein COX4I2 isoform X3 [K02263]
  COX5A (453750): cytochrome c oxidase subunit 5A, mitochondrial precursor [K02264]
  COX5B (741789): cytochrome c oxidase subunit 5B, mitochondrial [K02265]
  COX6A1 (100616508): cytochrome c oxidase subunit 6A1, mitochondrial [K02266]
  462655: cytochrome c oxidase subunit 6a [K02266]
  COX6A2 (742678): cytochrome c oxidase subunit 6A2, mitochondrial [K02266]
  112207846: cytochrome c oxidase subunit 6B1 [K02267]
  COX6B2 (469014): cytochrome c oxidase subunit 6B2 [K02267]
  COX6B1 (745426): cytochrome c oxidase subunit 6B1 [K02267]
  COX6C (741071): cytochrome c oxidase subunit 6C [K02268]
  COX7A1 (100609529): cytochrome c oxidase subunit 7A1, mitochondrial [K02270]
  129143885: cytochrome c oxidase subunit 7a [K02270]
  COX7A2L (459181): cytochrome c oxidase subunit 7A-related protein, mitochondrial [K02270]
  COX7A2 (738626): cytochrome c oxidase subunit 7A2, mitochondrial [K02270]
  COX7B2 (100615314): cytochrome c oxidase subunit 7B2, mitochondrial [K02271]
  COX7B (465727): cytochrome c oxidase subunit 7B, mitochondrial [K02271]
  107968018: cytochrome c oxidase subunit 7c [K02272]
  107969751: cytochrome c oxidase subunit 7c [K02272]
  COX7C (739452): cytochrome c oxidase subunit 7C, mitochondrial precursor [K02272]
  740780: cytochrome c oxidase subunit 7C [K02272]
  COX8C (100608033): cytochrome c oxidase subunit 8C [K02273]
  COX8A (742828): cytochrome c oxidase subunit 8A, mitochondrial precursor [K02273]
  NFKB1 (461406): nuclear factor NF-kappa-B p105 subunit isoform X3 [K02580]
  PIK3R2 (455855): phosphatidylinositol 3-kinase regulatory subunit beta [K02649]
  PIK3R3 (456565): phosphatidylinositol 3-kinase regulatory subunit gamma isoform X2 [K02649]
  PIK3R1 (461836): phosphatidylinositol 3-kinase regulatory subunit alpha isoform X2 [K02649]
  PRKCB (453993): protein kinase C beta type isoform X2 [K02677, K19662; EC 2.7.11.13, 2.7.11.13]
  PRKCA (454832): protein kinase C alpha type isoform X2 [K02677; EC 2.7.11.13]
  PRKCG (456276): protein kinase C gamma type [K02677, K19663; EC 2.7.11.13, 2.7.11.13]
  GSK3B (100616510): glycogen synthase kinase-3 beta isoform X1 [K03083; EC 2.7.11.26]
  ND1 (807867): NADH dehydrogenase subunit 1 [K03878; EC 7.1.1.2]
  ND2 (807865): NADH dehydrogenase subunit 2 [K03879; EC 7.1.1.2]
  ND3 (807870): NADH dehydrogenase subunit 3 [K03880; EC 7.1.1.2]
  ND4 (807863): NADH dehydrogenase subunit 4 [K03881; EC 7.1.1.2]
  ND4L (807868): NADH dehydrogenase subunit 4L [K03882; EC 7.1.1.2]
  ND5 (807860): NADH dehydrogenase subunit 5 [K03883; EC 7.1.1.2]
  ND6 (807861): NADH dehydrogenase subunit 6 [K03884; EC 7.1.1.2]
  NDUFS1 (459896): NADH-ubiquinone oxidoreductase 75 kDa subunit, mitochondrial precursor [K03934; EC 7.1.1.2]
  NDUFS2 (747334): NADH dehydrogenase [ubiquinone] iron-sulfur protein 2, mitochondrial precursor [K03935; EC 7.1.1.2]
  NDUFS3 (451175): NADH dehydrogenase [ubiquinone] iron-sulfur protein 3, mitochondrial precursor [K03936; EC 7.1.1.2]
  NDUFS4 (461878): NADH dehydrogenase [ubiquinone] iron-sulfur protein 4, mitochondrial precursor [K03937]
  100613331: NADH dehydrogenase [ubiquinone] iron-sulfur protein 5-like [K03938]
  107969209: NADH dehydrogenase [ubiquinone] iron-sulfur protein 5-like [K03938]
  NDUFS5 (456776): NADH dehydrogenase [ubiquinone] iron-sulfur protein 5 [K03938]
  NDUFS6 (742848): NADH dehydrogenase [ubiquinone] iron-sulfur protein 6, mitochondrial precursor [K03939]
  NDUFS7 (100126358): NADH dehydrogenase [ubiquinone] iron-sulfur protein 7, mitochondrial precursor [K03940; EC 7.1.1.2]
  NDUFS8 (451375): NADH dehydrogenase [ubiquinone] iron-sulfur protein 8, mitochondrial precursor [K03941; EC 7.1.1.2]
  NDUFV1 (747209): NADH dehydrogenase [ubiquinone] flavoprotein 1, mitochondrial precursor [K03942; EC 7.1.1.2]
  100608425: LOW QUALITY PROTEIN: NADH dehydrogenase [ubiquinone] flavoprotein 2 [K03943; EC 7.1.1.2]
  NDUFV2 (455295): NADH dehydrogenase [ubiquinone] flavoprotein 2, mitochondrial precursor [K03943; EC 7.1.1.2]
  NDUFV3 (736470): NADH dehydrogenase [ubiquinone] flavoprotein 3, mitochondrial precursor [K03944]
  NDUFA1 (100608263): NADH dehydrogenase [ubiquinone] 1 alpha subcomplex subunit 1 [K03945]
  NDUFA2 (462119): NADH dehydrogenase [ubiquinone] 1 alpha subcomplex subunit 2 isoform X3 [K03946]
  NDUFA3 (100614219): NADH dehydrogenase [ubiquinone] 1 alpha subcomplex subunit 3 [K03947]
  COXFA4L2 (100609725): NADH dehydrogenase [ubiquinone] 1 alpha subcomplex subunit 4-like 2 isoform X1 [K03948]
  107967339: NADH dehydrogenase (ubiquinone) 1 alpha subcomplex subunit 4 [K03948]
  107968821: NADH dehydrogenase (ubiquinone) 1 alpha subcomplex subunit 4 [K03948]
  107970442: NADH dehydrogenase (ubiquinone) 1 alpha subcomplex subunit 4 [K03948]
  107971002: NADH dehydrogenase (ubiquinone) 1 alpha subcomplex subunit 4 [K03948]
  129138685: NADH dehydrogenase (ubiquinone) 1 alpha subcomplex subunit 4 [K03948]
  739861: cytochrome c oxidase subunit NDUFA4-like [K03948]
  COXFA4 (741211): cytochrome c oxidase subunit NDUFA4 [K03948]
  NDUFA5 (463686): NADH dehydrogenase [ubiquinone] 1 alpha subcomplex subunit 5 [K03949]
  NDUFA6 (458981): NADH dehydrogenase [ubiquinone] 1 alpha subcomplex subunit 6 [K03950]
  NDUFA7 (743262): NADH dehydrogenase [ubiquinone] 1 alpha subcomplex subunit 7 [K03951]
  NDUFA8 (464897): NADH dehydrogenase [ubiquinone] 1 alpha subcomplex subunit 8 [K03952]
  NDUFA9 (451766): NADH dehydrogenase [ubiquinone] 1 alpha subcomplex subunit 9, mitochondrial precursor [K03953]
  NDUFA10 (470696): NADH dehydrogenase [ubiquinone] 1 alpha subcomplex subunit 10, mitochondrial precursor [K03954]
  NDUFAB1 (744435): acyl carrier protein, mitochondrial precursor [K03955]
  NDUFA11 (739803): NADH dehydrogenase [ubiquinone] 1 alpha subcomplex subunit 11 [K03956]
  129143618: NADH dehydrogenase (ubiquinone) 1 beta subcomplex subunit 1 [K03957]
  NDUFB1 (453115): NADH dehydrogenase [ubiquinone] 1 beta subcomplex subunit 1 [K03957]
  NDUFB2 (463780): NADH dehydrogenase [ubiquinone] 1 beta subcomplex subunit 2, mitochondrial precursor [K03958]
  107968313: NADH dehydrogenase [ubiquinone] 1 beta subcomplex subunit 3-like [K03959]
  NDUFB3 (459871): NADH dehydrogenase [ubiquinone] 1 beta subcomplex subunit 3 [K03959]
  NDUFB4 (460612): NADH dehydrogenase [ubiquinone] 1 beta subcomplex subunit 4 [K03960]
  461194: NADH dehydrogenase (ubiquinone) 1 beta subcomplex subunit 4 [K03960]
  NDUFB5 (471008): NADH dehydrogenase [ubiquinone] 1 beta subcomplex subunit 5, mitochondrial precursor [K03961]
  NDUFB6 (100611615): NADH dehydrogenase [ubiquinone] 1 beta subcomplex subunit 6 [K03962]
  NDUFB7 (468748): NADH dehydrogenase [ubiquinone] 1 beta subcomplex subunit 7 [K03963]
  NDUFB8 (744716): NADH dehydrogenase [ubiquinone] 1 beta subcomplex subunit 8, mitochondrial precursor [K03964]
  NDUFB9 (464380): NADH dehydrogenase [ubiquinone] 1 beta subcomplex subunit 9 [K03965]
  NDUFB10 (746648): NADH dehydrogenase [ubiquinone] 1 beta subcomplex subunit 10 [K03966]
  NDUFC1 (461494): NADH dehydrogenase [ubiquinone] 1 subunit C1, mitochondrial [K03967]
  NDUFC2 (451445): NADH dehydrogenase [ubiquinone] 1 subunit C2 [K03968]
  AGTR1 (460762): type-1 angiotensin II receptor [K04166]
  TGFBR2 (460243): TGF-beta receptor type-2 isoform X2 [K04388; EC 2.7.11.30]
  465884: ras-related C3 botulinum toxin substrate 1-like [K04392]
  RAC1 (741907): ras-related C3 botulinum toxin substrate 1 [K04392]
  MAPK8 (450445): mitogen-activated protein kinase 8 isoform X1 [K04440; EC 2.7.11.24]
  MAPK10 (461358): mitogen-activated protein kinase 10 isoform X3 [K04440; EC 2.7.11.24]
  MAPK9 (462336): mitogen-activated protein kinase 9 isoform X1 [K04440; EC 2.7.11.24]
  MAPK11 (104003820): mitogen-activated protein kinase 11 [K04441; EC 2.7.11.24]
  MAPK14 (450161): mitogen-activated protein kinase 14 [K04441; EC 2.7.11.24]
  MAPK13 (462644): mitogen-activated protein kinase 13 [K04441; EC 2.7.11.24]
  MAPK12 (747077): mitogen-activated protein kinase 12 isoform X1 [K04441; EC 2.7.11.24]
  AKT3 (100609583): RAC-gamma serine/threonine-protein kinase [K04456; EC 2.7.11.1]
  AKT2 (456035): RAC-beta serine/threonine-protein kinase isoform X4 [K04456; EC 2.7.11.1]
  AKT1 (740898): RAC-alpha serine/threonine-protein kinase isoform X1 [K04456; EC 2.7.11.1]
  SMAD2 (455407): mothers against decapentaplegic homolog 2 isoform X1 [K04500]
  450529: calcium/calmodulin-dependent protein kinase type II subunit gamma-like; K04515 calcium/calmodulin-dependent protein kinase (CaM kinase) II [K04515; EC 2.7.11.17]
  CAMK2D (461445): calcium/calmodulin-dependent protein kinase type II subunit delta isoform X14 [K04515; EC 2.7.11.17]
  CAMK2A (462189): calcium/calmodulin-dependent protein kinase type II subunit alpha isoform X1 [K04515; EC 2.7.11.17]
  CAMK2B (738167): calcium/calmodulin-dependent protein kinase type II subunit beta isoform X1 [K04515; EC 2.7.11.17]
  CAMK2G (738330): calcium/calmodulin-dependent protein kinase type II subunit gamma isoform X1 [K04515; EC 2.7.11.17]
  INS (449570): insulin preproprotein [K04526]
  INSR (455649): insulin receptor isoform X1 [K04527; EC 2.7.10.1]
  TGFBR1 (472992): TGF-beta receptor type-1 isoform X2 [K04674; EC 2.7.11.30]
  SP1 (451939): transcription factor Sp1 isoform X1 [K04684]
  RELA (466665): transcription factor p65 [K04735]
  RYR2 (457846): ryanodine receptor 2 isoform X1 [K04962]
  PLN (100613044): cardiac phospholamban [K05852]
  ATP2A3 (100613278): sarcoplasmic/endoplasmic reticulum calcium ATPase 3 isoform X1 [K05853; EC 7.2.2.10]
  ATP2A2 (452231): sarcoplasmic/endoplasmic reticulum calcium ATPase 2 isoform X2 [K05853; EC 7.2.2.10]
  ATP2A1 (454019): sarcoplasmic/endoplasmic reticulum calcium ATPase 1 [K05853; EC 7.2.2.10]
  PLCB3 (451290): 1-phosphatidylinositol 4,5-bisphosphate phosphodiesterase beta-3 [K05858; EC 3.1.4.11]
  PLCB2 (453330): 1-phosphatidylinositol 4,5-bisphosphate phosphodiesterase beta-2 isoform X1 [K05858; EC 3.1.4.11]
  PLCB4 (458093): 1-phosphatidylinositol 4,5-bisphosphate phosphodiesterase beta-4 isoform X5 [K05858; EC 3.1.4.11]
  PLCB1 (469875): 1-phosphatidylinositol 4,5-bisphosphate phosphodiesterase beta-1 isoform X2 [K05858; EC 3.1.4.11]
  742793: voltage-dependent anion channel protein 1 [K05862]
  VDAC1 (745717): voltage-dependent anion-selective channel protein 1 isoform X2 [K05862]
  101057286: ADP/ATP translocase 3-like [K05863]
  SLC25A6 (107972834): ADP/ATP translocase 3 [K05863]
  SLC25A6 (112206875): ADP/ATP translocase 3 [K05863]
  SLC25A4 (461632): ADP/ATP translocase 1 [K05863]
  SLC25A5 (736938): ADP/ATP translocase 2 [K05863]
  SLC25A31 (742937): ADP/ATP translocase 4 [K05863]
  PRKCD (460442): protein kinase C delta type [K06068; EC 2.7.11.13]
  COL1A1 (104001053): collagen alpha-1(I) chain isoform X1 [K06236]
  COL1A2 (455117): collagen alpha-2(I) chain [K06236]
  CD36 (463949): platelet glycoprotein 4 isoform X2 [K06259]
  PPP1CB (459118): serine/threonine-protein phosphatase PP1-beta catalytic subunit isoform X1 [K06269; EC 3.1.3.16]
  PPP1CC (462795): serine/threonine-protein phosphatase PP1-gamma catalytic subunit [K06269; EC 3.1.3.16]
  743656: serine/threonine-protein phosphatase PP1-gamma catalytic subunit [K06269; EC 3.1.3.16]
  PPP1CA (745709): serine/threonine-protein phosphatase PP1-alpha catalytic subunit [K06269; EC 3.1.3.16]
  SLC2A4 (468443): solute carrier family 2, facilitated glucose transporter member 4 [K07191]
  MTOR (457945): serine/threonine-protein kinase mTOR isoform X1 [K07203; EC 2.7.11.1]
  PPARA (458910): peroxisome proliferator-activated receptor alpha [K07294]
  SLC2A1 (100613619): solute carrier family 2, facilitated glucose transporter member 1 [K07299]
  RAC2 (742575): ras-related C3 botulinum toxin substrate 2 [K07860]
  CYBA (468068): cytochrome b-245 light chain [K08009]
  NCF2 (457573): neutrophil cytosolic factor 2 [K08010]
  NCF1 (743307): neutrophil cytosol factor 1 [K08011]
  NCF4 (741196): neutrophil cytosolic factor 4 [K08012]
  CPT2 (737945): carnitine O-palmitoyltransferase 2, mitochondrial isoform X1 [K08766; EC 2.3.1.21]
  PPIF (450545): peptidyl-prolyl cis-trans isomerase F, mitochondrial isoform X2 [K09565; EC 5.2.1.8]
  AGT (450104): angiotensinogen precursor [K09821]
  NDUFB11 (473588): NADH dehydrogenase [ubiquinone] 1 beta subcomplex subunit 11, mitochondrial precursor [K11351]
  NDUFA12 (452134): NADH dehydrogenase [ubiquinone] 1 alpha subcomplex subunit 12 [K11352]
  NDUFA13 (455877): NADH dehydrogenase [ubiquinone] 1 alpha subcomplex subunit 13 [K11353]
  TNNI3 (735514): troponin I, cardiac muscle [K12044]
  NOS3 (463893): nitric oxide synthase, endothelial isoform X3 [K13242; EC 1.14.13.39]
  TGFB1 (456060): transforming growth factor beta-1 isoform X2 [K13375]
  TGFB2 (457742): transforming growth factor beta-2 isoform X1 [K13376]
  TGFB3 (453054): transforming growth factor beta-3 isoform X1 [K13377]
  VDAC2 (738876): voltage-dependent anion-selective channel protein 2 isoform X1 [K15040]
  VDAC3 (737891): voltage-dependent anion-selective channel protein 3 isoform X2 [K15041]
  IRS1 (459985): insulin receptor substrate 1 [K16172]
  PTPA (107976795): serine/threonine-protein phosphatase 2A activator isoform X1 [K17605]
  TBC1D4 (467286): TBC1 domain family member 4 isoform X5 [K17902]
  PRKCZ (743533): protein kinase C zeta type isoform X1 [K18952; EC 2.7.11.13]
  CPT1B (470253): carnitine O-palmitoyltransferase 1, muscle isoform [K19523; EC 2.3.1.21]
  COL3A1 (459815): collagen alpha-1(III) chain [K19720]
  AGER (462584): advanced glycosylation end product-specific receptor isoform X1 [K19722]
  CYBB (465566): cytochrome b-245 heavy chain isoform X1 [K21421; EC 1.-.-.-]
  MPC1L (107971071): mitochondrial pyruvate carrier 1-like protein [K22138]
  MPC1 (737234): mitochondrial pyruvate carrier 1 isoform X1 [K22138]
  MPC2 (748336): mitochondrial pyruvate carrier 2 [K22139]
  SMAD3 (748161): mothers against decapentaplegic homolog 3 isoform X1 [K23605]
  PARP1 (457785): poly [ADP-ribose] polymerase 1 [K24070; EC 2.4.2.30]
